Fatty acid beta-oxidation in Thermocladium modestius

Class: Lipid metabolism. Proteins placed by automatic annotation (unreviewed entries).

Other members. Genes: GCM10007981_02950 (A0A830GUG3), GCM10007981_17880 (A0A830GXP4)
